Pathway: Cobalamin transport and metabolism - Camponotus floridanus (Florida carpenter ant)
KEGG pathway cfo04980
Organism: Camponotus floridanus (Florida carpenter ant) (Eukaryotes > Animals > Insects > Hymenoptera)
Derived from the reference map by orthology, which does not show that the pathway is active here.
Class: Organismal Systems > Digestive system

## Interactions and regulation (reference wiring, genes placed by orthology)
  Key: -> activation, -| inhibition, => induced expression, =| repressed expression, --- binding, -+- dissociation, ..> indirect effect, -/- lost interaction, ... state change.
  105250475 [ZNF143_76] --- Hcf
  105256124 [MMAB] -> Cob(II)alamin (binding/association)
  Cob(II)alamin --- 105253529 [MMADHC]
  Cob(II)alamin -> 105253529 [MMADHC] (binding/association)
  105253529 [MMADHC] ... Cob(II)alamin

## Genes
  105253529: methylmalonic aciduria and homocystinuria type D homolog, mitochondrial [K26006]
  105256124: cob(I)yrinic acid a,c-diamide adenosyltransferase, mitochondrial [K00798; EC 2.5.1.17]
  105250475: zinc finger protein 76 [K20828]
  Hcf (105256906): host cell factor [K14966]
  Prx2 (105253804): peroxiredoxin 1 [K13279; EC 1.11.1.24]
